A KEGG organism pathway
Organism: Formicincola oecophyllae (Prokaryotes > Bacteria > Alphaproteobacteria > Formicincola)
Derived from the reference map by orthology, which does not show that the pathway is active here.

## Genes
  mutS (E3E12_06675): DNA mismatch repair protein MutS [K03555]
  E3E12_03515: DNA mismatch repair protein MutL [K03572]
  E3E12_08395: AAA family ATPase [K03657; EC 5.6.2.4]
  E3E12_05945: exodeoxyribonuclease VII large subunit [K03601; EC 3.1.11.6]
  E3E12_01380: exodeoxyribonuclease VII small subunit [K03602; EC 3.1.11.6]
  recJ (E3E12_03415): single-stranded-DNA-specific exonuclease RecJ [K07462; EC 3.1.-.-]
  ssb (E3E12_04565): single-stranded DNA-binding protein [K03111]
  dnaE (E3E12_00665): DNA polymerase III subunit alpha [K02337; EC 2.7.7.7]
  E3E12_00010: DNA polymerase III subunit beta [K02338; EC 2.7.7.7]
  E3E12_04895: DNA polymerase III subunit gamma/tau [K02343; EC 2.7.7.7]
  E3E12_02435: DNA polymerase III subunit delta [K02340; EC 2.7.7.7]
  E3E12_00490: DNA polymerase III subunit delta' [K02341; EC 2.7.7.7]
  dnaQ (E3E12_00430): DNA polymerase III subunit epsilon [K02342; EC 2.7.7.7]
  E3E12_02550: 3'-5' exonuclease [K02342; EC 2.7.7.7]
  E3E12_01520: DNA polymerase III subunit chi [K02339; EC 2.7.7.7]
  ligA (E3E12_01065): NAD-dependent DNA ligase LigA [K01972; EC 6.5.1.2]

Name of this pathway: Mismatch repair - Formicincola oecophyllae
KEGG pathway swf03430
Class: Genetic Information Processing > Replication and repair
